L-serine biosynthesis in Vibrio mytili

Class: Amino-acid biosynthesis. Proteins placed by automatic annotation (unreviewed entries).

Sub-pathway: L-serine from 3-phospho-D-glycerate
Step 1 of 3: phosphoglycerate dehydrogenase (EC 1.1.1.95); 2-oxoglutarate reductase (EC 1.1.1.399). Genes: SU60_00440 (A0A0C3IE64)
  (2R)-3-phosphoglycerate + NAD(+) = 3-phosphooxypyruvate + NADH + H(+) [RHEA:12641]
  (R)-2-hydroxyglutarate + NAD(+) = 2-oxoglutarate + NADH + H(+) [RHEA:49612]
Step 2 of 3: phosphoserine transaminase (EC 2.6.1.52). Genes: serC (SU60_10705, A0A0C3I7F9)
  O-phospho-L-serine + 2-oxoglutarate = 3-phosphooxypyruvate + L-glutamate [RHEA:14329]
  4-(phosphooxy)-L-threonine + 2-oxoglutarate = (R)-3-hydroxy-2-oxo-4-phosphooxybutanoate + L-glutamate [RHEA:16573]
Step 3 of 3: phosphoserine phosphatase (EC 3.1.3.3). Genes: SU60_14475 (A0A0C3E7D0)
  O-phospho-D-serine + H2O = D-serine + phosphate [RHEA:24873]
  O-phospho-L-serine + H2O = L-serine + phosphate [RHEA:21208]
